# Protein biosynthesis > ribosome biogenesis > large ribosomal subunit (LSU) > LSU proteome > component RPL37

Organism: Eucalyptus grandis
Source: MapMan bin assignment (PLAZA 5.0)

Genes assigned to this bin (2):
- LOC104423103 (60S ribosomal protein L37-3)
- LOC104449874 (60S ribosomal protein L37-3)

Identifier: 17.1.2.1.39
Parent bin: Protein biosynthesis > ribosome biogenesis > large ribosomal subunit (LSU) > LSU proteome
